Organism: Musa acuminata
Source: MapMan bin assignment (PLAZA 5.0)

Genes assigned to this bin (2):
- Ma07_g03420
- Ma08_g33380

MapMan bin: Chromatin organisation > histone chaperone activities > HIRA histone chaperone complex > component HIRA
Identifier: 12.2.3.1
Parent bin: Chromatin organisation > histone chaperone activities > HIRA histone chaperone complex
